Gluconeogenesis in Sodalis praecaptivus

Class: Carbohydrate biosynthesis. Proteins placed by automatic annotation (unreviewed entries).

Member: pyruvate, water dikinase (EC 2.7.9.2). Genes: ppsA (Sant_2063, W0HTE7)
  pyruvate + ATP + H2O = phosphoenolpyruvate + AMP + phosphate + 2 H(+) [RHEA:11364]
Member: glucose-6-phosphate isomerase (EC 5.3.1.9). Genes: pgi (Sant_3883, W0I303)
  alpha-D-glucose 6-phosphate = beta-D-fructose 6-phosphate [RHEA:11816]
Member: triose-phosphate isomerase (EC 5.3.1.1). Genes: tpiA (Sant_3980, W0HYM7)
  D-glyceraldehyde 3-phosphate = dihydroxyacetone phosphate [RHEA:18585]
Member: phosphoenolpyruvate carboxykinase (ATP) (EC 4.1.1.49). Genes: pckA (Sant_0372, W0HSJ5), pckA (Sant_P0177, W0I479)
  oxaloacetate + ATP = phosphoenolpyruvate + ADP + CO2 [RHEA:18617]
